RNA Polymerase II Transcription Termination

Organism: Xenopus tropicalis
Source: Reactome R-XTR-73856; GO: termination of RNA polymerase II transcription (GO:0006369)

Inferred computationally, by protein orthology, from the curated human pathway; names of forms and residue numbers follow that pathway's proteins.

Part of: RNA Polymerase II Transcription

Steps (the source gives no order):

Step 1. Cleavage of the 3'-end of Replication Dependent Histone Pre-mRNA
Capped Intronless Histone pre-mRNA:CBP80:CBP20:SLBP:ZFP100 Complex → U7 snRNP:ZNF473 + Mature Intronless transcript derived Histone mRNA:SLBP:CBP80:CBP20
Compartment: nucleoplasm
Where:
  Capped Intronless Histone pre-mRNA:CBP80:CBP20:SLBP:ZFP100 Complex = complex of Capped Intronless Histone pre-mRNA:CBP80:CBP20:SLBP, U7 snRNP:ZNF473
  Capped Intronless Histone pre-mRNA:CBP80:CBP20:SLBP = complex of SLBP, Capped Intronless Histone pre-mRNA:CBC complex
  Capped Intronless Histone pre-mRNA:CBC complex = complex of Cap Binding Complex (CBC), Intronless Histone pre-mRNA
  Cap Binding Complex (CBC) = complex of NCBP1, NCBP2
  U7 snRNP:ZNF473 = complex of U7 snRNP-specific Sm core complex, Ghost homologue of ZNF473
  U7 snRNP-specific Sm core complex = complex of SNRPF, U7 snRNA, Ghost homologue of SNRPE, SNRPG, LSM11, SNRPB, Ghost homologue of SNRPD3, LSM10
  Mature Intronless transcript derived Histone mRNA:SLBP:CBP80:CBP20 = complex of SLBP, NCBP1, NCBP2, Mature Intronless transcript derived Histone mRNA
Evidence (PubMed): 8479907
Follows, from another pathway: Recruitment of U7 snRNP:ZFP100 complex to the SLBP Bound Pre-mRNA (in SLBP Dependent Processing of Replication-Dependent Histone Pre-mRNAs)

Step 2. Cleavage of the 3'-end of the Histone Pre-mRNA
Capped Intronless Histone pre-mRNA:CBC:ZFP100 Complex → Mature intronless transcript derived Histone pre-mRNA:CBC complex + U7 snRNP:ZNF473
Compartment: nucleoplasm
Where:
  Capped Intronless Histone pre-mRNA:CBC:ZFP100 Complex = complex of Capped Intronless Histone pre-mRNA:CBC complex, U7 snRNP:ZNF473
  Mature intronless transcript derived Histone pre-mRNA:CBC complex = complex of Cap Binding Complex (CBC), Mature Intronless transcript derived Histone mRNA
Evidence (PubMed): 8479907
Follows, from another pathway: Recruitment of U7 snRNP:ZFP100 complex to the Histone Pre-mRNA (in SLBP independent Processing of Histone Pre-mRNAs)

Genes (8): lsm10, lsm11, ncbp1, ncbp2, slbp, snrpb, snrpf, snrpg